Pathway: Riboflavin metabolism - Candidatus Liberibacter africanus
KEGG pathway lau00740
Organism: Candidatus Liberibacter africanus (Prokaryotes > Bacteria > Alphaproteobacteria > Liberibacter)
Projected from a reference pathway through KEGG orthologs, so not all of it need apply to this organism.
Class: Metabolism > Metabolism of cofactors and vitamins

Reactions
- 2,5-Diamino-6-(5-phospho-D-ribosylamino)pyrimidin-4(3H)-one => 5-Amino-6-(5'-phosphoribosylamino)uracil. 2,5-Diamino-6-(5-phospho-D-ribosylamino)pyrimidin-4(3H)-one + H2O <=> 5-Amino-6-(5'-phosphoribosylamino)uracil + Ammonia (R03459, EC 3.5.4.26). Catalysed by diaminohydroxyphosphoribosylaminopyrimidine deaminase / 5-amino-6-(5-phosphoribosylamino)uracil reductase: G293_01405.
- 5-Amino-6-(5'-phosphoribosylamino)uracil => 5-Amino-6-(5'-phospho-D-ribitylamino)uracil. 5-Amino-6-(5'-phospho-D-ribitylamino)uracil + NADP+ <=> 5-Amino-6-(5'-phosphoribosylamino)uracil + NADPH + H+ (R03458, EC 1.1.1.193). Catalysed by diaminohydroxyphosphoribosylaminopyrimidine deaminase / 5-amino-6-(5-phosphoribosylamino)uracil reductase: G293_01405.
- D-Ribulose 5-phosphate => L-3,4-Dihydroxybutan-2-one 4-phosphate. D-Ribulose 5-phosphate <=> L-3,4-Dihydroxybutan-2-one 4-phosphate + Formate (R07281, EC 4.1.99.12). Catalysed by 3,4-dihydroxy 2-butanone 4-phosphate synthase: G293_01645.
- 5-Amino-6-(1-D-ribitylamino)uracil + L-3,4-Dihydroxybutan-2-one 4-phosphate => 6,7-Dimethyl-8-(D-ribityl)lumazine. 5-Amino-6-(1-D-ribitylamino)uracil + L-3,4-Dihydroxybutan-2-one 4-phosphate <=> 6,7-Dimethyl-8-(D-ribityl)lumazine + 2 H2O + Orthophosphate (R04457, EC 2.5.1.78). Catalysed by 6,7-dimethyl-8-ribityllumazine synthase: G293_01395.
- 6,7-Dimethyl-8-(D-ribityl)lumazine => Riboflavin. 2 6,7-Dimethyl-8-(D-ribityl)lumazine <=> Riboflavin + 5-Amino-6-(1-D-ribitylamino)uracil (R00066, EC 2.5.1.9). Catalysed by riboflavin synthase: G293_01400.
- Riboflavin => FMN. ATP + Riboflavin <=> ADP + FMN (R00549, EC 2.7.1.26). Catalysed by riboflavin kinase / FMN adenylyltransferase: G293_00740.
- FMN => FAD. ATP + FMN <=> Diphosphate + FAD (R00161, EC 2.7.7.2). Catalysed by riboflavin kinase / FMN adenylyltransferase: G293_00740.
